sjapgem S.japonica carotenoid curated: L-isoleucine degradation I
Organism: Saccharina japonica
5 reactions and 17 genes.

reaction | equation | compartment | EC | gene rule | PMID
2-methylacetoacetyl-coenzyme A reductase | NAD+ + (2S,3S)-3-hydroxy-2-methylbutanoyl-CoA <=> H+ + NADH + 2-methylacetoacetyl-CoA | cytosol | - | SJ01444 | -
3-oxoacyl CoA thiolase | 2-methylacetoacetyl-CoA + CoA <=> propanoyl-CoA + acetyl-CoA | cytosol | - | (SJ14898) or (SJ09371) or (SJ21818) | -
isoleucine transaminase | L-isoleucine + 2-oxoglutarate <=> L-glutamate + (S)-3-methyl-2-oxopentanoate | cytosol | - | (SJ06412) or (SJ13018) or (SJ17677) or (SJ04586) | -
(S)-3-methyl-2-oxopentanoate dehydrogenase (acylating) | (S)-3-methyl-2-oxopentanoate + NAD+ + CoA <=> NADH + CO2 + 2-methylbutanoyl-CoA | cytosol | - | (SJ11016) or (SJ18449) or (SJ11017) | -
Tiglyl-CoA hydratase | (2S,3S)-3-hydroxy-2-methylbutanoyl-CoA <=> H2O + (E)-2-methylcrotonoyl-CoA | cytosol | - | (SJ03913) or (SJ07211) or (SJ10275) or (SJ21390) or (SJ14591) or (SJ03584) | -